VN1R1: predicted functional interactions
Reactome functional interaction network. Organism: Homo sapiens.

- VN1R1 has a predicted functional interaction (classifier score) with GPR61 (0.90), GPR82 (0.90), GPRC5A (0.90), GPRC5C (0.90).